Monobactam biosynthesis - Streptomyces buecherae
KEGG pathway sby00261
Organism: Streptomyces buecherae (Prokaryotes > Bacteria > Actinomycetota > Streptomyces)
Derived from the reference map by orthology, which does not show that the pathway is active here.
Class: Metabolism > Biosynthesis of other secondary metabolites

## Reactions
L-4-Hydroxyphenylglycine + L-Arginine + L-Serine => Nocardicin G. 5 ATP + 3 L-4-Hydroxyphenylglycine + L-Arginine + L-Serine + H2O <=> 5 AMP + 5 Diphosphate + Nocardicin G + L-4-Hydroxyphenylglycyl-L-arginine (R10880). Catalysed by MbtH protein: H7H31_24030, H7H31_01750, H7H31_02490, H7H31_22730.
L-Aspartate => 4-Phospho-L-aspartate. ATP + L-Aspartate <=> ADP + 4-Phospho-L-aspartate (R00480, EC 2.7.2.4). Catalysed by aspartate kinase: H7H31_25470, H7H31_17720.
Sulfate => Adenylyl sulfate. ATP + Sulfate <=> Diphosphate + Adenylyl sulfate (R00529, EC 2.7.7.4). Catalysed by sulfate adenylyltransferase subunit 1: H7H31_02350, H7H31_06240; sulfate adenylyltransferase subunit 2: cysD (H7H31_02345), cysD (H7H31_06235).
Pyruvate + L-Aspartate 4-semialdehyde => (2S,4S)-4-Hydroxy-2,3,4,5-tetrahydrodipicolinate. L-Aspartate 4-semialdehyde + Pyruvate <=> (2S,4S)-4-Hydroxy-2,3,4,5-tetrahydrodipicolinate + H2O (R10147, EC 4.3.3.7). Catalysed by 4-hydroxy-tetrahydrodipicolinate synthase: H7H31_29885, H7H31_30240, dapA (H7H31_00370), dapA (H7H31_07525), H7H31_16755.
(2S,4S)-4-Hydroxy-2,3,4,5-tetrahydrodipicolinate => 2,3,4,5-Tetrahydrodipicolinate. 2,3,4,5-Tetrahydrodipicolinate + NAD+ + H2O <=> (2S,4S)-4-Hydroxy-2,3,4,5-tetrahydrodipicolinate + NADH + H+ (R04198, EC 1.17.1.8). Catalysed by 4-hydroxy-tetrahydrodipicolinate reductase: H7H31_00520, H7H31_07550.
(2S,4S)-4-Hydroxy-2,3,4,5-tetrahydrodipicolinate => 2,3,4,5-Tetrahydrodipicolinate. 2,3,4,5-Tetrahydrodipicolinate + NADP+ + H2O <=> (2S,4S)-4-Hydroxy-2,3,4,5-tetrahydrodipicolinate + NADPH + H+ (R04199, EC 1.17.1.8). Catalysed by 4-hydroxy-tetrahydrodipicolinate reductase: H7H31_00520, H7H31_07550.
L-Tyrosine + 4-Hydroxyphenylglyoxylate => L-4-Hydroxyphenylglycine + 3-(4-Hydroxyphenyl)pyruvate. 4-Hydroxyphenylglyoxylate + L-Tyrosine <=> L-4-Hydroxyphenylglycine + 3-(4-Hydroxyphenyl)pyruvate (R06626, EC 2.6.1.103). Catalysed by (S)-3,5-dihydroxyphenylglycine transaminase: H7H31_03470.
3-(4-Hydroxyphenyl)pyruvate => (S)-4-Hydroxymandelate. 3-(4-Hydroxyphenyl)pyruvate + Oxygen <=> (S)-4-Hydroxymandelate + CO2 (R06632, EC 1.13.11.46). Catalysed by 4-hydroxymandelate synthase: hppD (H7H31_03515).
(S)-4-Hydroxymandelate => 4-Hydroxyphenylglyoxylate. (S)-4-Hydroxymandelate + Oxygen <=> 4-Hydroxyphenylglyoxylate + Hydrogen peroxide (R06633, EC 1.1.3.46). Catalysed by 4-hydroxymandelate oxidase: H7H31_03485.

## Other genes on the map
H7H31_25730: aspartate-semialdehyde dehydrogenase [K00133; EC 1.2.1.11]
H7H31_17725: aspartate-semialdehyde dehydrogenase [K00133; EC 1.2.1.11]
